A KEGG organism pathway
Organism: Enterococcus faecium Aus0085 (Prokaryotes > Bacteria > Bacilli > Enterococcus)
Derived from the reference map by orthology, which does not show that the pathway is active here.

Reactions
Phosphonoacetaldehyde => Acetaldehyde. Phosphonoacetaldehyde + H2O <=> Acetaldehyde + Orthophosphate (R00747, EC 3.11.1.1). Catalysed by phosphonoacetaldehyde hydrolase: EFAU085_01757.
2-Aminoethylphosphonate => Phosphonoacetaldehyde. 2-Aminoethylphosphonate + Pyruvate <=> Phosphonoacetaldehyde + L-Alanine (R04152, EC 2.6.1.37). Catalysed by 2-aminoethylphosphonate-pyruvate transaminase: EFAU085_01755.

Name of this pathway: Phosphonate and phosphinate metabolism - Enterococcus faecium Aus0085
KEGG pathway efau00440
Class: Metabolism > Metabolism of other amino acids

Natural products containing carbon-phosphorous bonds, so-called C-P compounds, are derivatives of phosphonate and phosphinate with substitution of alkyl group for hydrogen of phosphorus-hydrogen bonds. C-P compounds have been found in many organisms, but only protists and bacteria, mostly Actinobacteria, have biosynthetic capacity. A common reaction in the biosynthetic pathway is C-P bond forming reaction from phosphoenolpyruvate (PEP) to phosphonopyruvate (PnPy) catalyzed by PEP phosphomutase. 2-Aminoethylphosphonate (AEP) is the most abundant C-P compound in the natural world. AEP derivatives include phosphonoprotein, phosphonoglycan, and phosphonolipid. Other known C-P compounds are bioactive substances used in medicine (antibiotics) and agriculture (herbicide) such as fosfomycin, FR-33289, rhizocticin, and bialaphos.
